Araha.5259s0002 targets (part 1 of 2)
Arabidopsis halleri, PlantRegMap

Method: promoter scan with the factor's binding motif, no further support

Genes with the motif in their promoter (3402):
Araha.0009s0005, Araha.0018s0003, Araha.0018s0010, Araha.0018s0019, Araha.0018s0022, Araha.0018s0026, Araha.0018s0031, Araha.0024s0009, Araha.0027s0001, Araha.0027s0003, Araha.0028s0001, Araha.0028s0005, Araha.0028s0008, Araha.0034s0001, Araha.0064s0001, Araha.0070s0003, Araha.0086s0001, Araha.0086s0002, Araha.0091s0005, Araha.0091s0008, Araha.0102s0004, Araha.0105s0001, Araha.0105s0003, Araha.0105s0004, Araha.0118s0004,
Araha.0129s0003, Araha.0129s0004, Araha.0138s0008, Araha.0138s0009, Araha.0138s0013, Araha.0138s0015, Araha.0138s0027, Araha.0138s0029, Araha.0138s0033, Araha.0138s0034, Araha.0146s0002, Araha.0146s0003, Araha.0152s0004, Araha.0152s0009, Araha.0170s0003, Araha.0173s0007, Araha.0173s0018, Araha.0183s0004, Araha.0214s0003, Araha.0253s0008, Araha.0276s0002, Araha.0279s0003, Araha.0281s0006, Araha.0281s0007, Araha.0283s0002,
Araha.0283s0004, Araha.0293s0002, Araha.0293s0003, Araha.0293s0007, Araha.0297s0001, Araha.0297s0009, Araha.0299s0003, Araha.0299s0005, Araha.0299s0016, Araha.0303s0007, Araha.0303s0009, Araha.0306s0004, Araha.0306s0006, Araha.0306s0008, Araha.0321s0001, Araha.0323s0002, Araha.0330s0005, Araha.0330s0008, Araha.0330s0010, Araha.0351s0001, Araha.0354s0001, Araha.0358s0003, Araha.0358s0004, Araha.0361s0006, Araha.0361s0008,
Araha.0363s0004, Araha.0367s0002, Araha.0367s0005, Araha.0368s0012, Araha.0368s0014, Araha.0374s0003, Araha.0386s0006, Araha.0391s0010, Araha.0391s0015, Araha.0393s0009, Araha.0395s0011, Araha.0398s0002, Araha.0400s0002, Araha.0400s0003, Araha.0403s0010, Araha.0408s0007, Araha.0418s0007, Araha.0420s0002, Araha.0425s0019, Araha.0437s0001, Araha.0437s0005, Araha.0437s0007, Araha.0437s0008, Araha.0439s0001, Araha.0439s0007,
Araha.0439s0011, Araha.0439s0012, Araha.0443s0005, Araha.0443s0007, Araha.0443s0010, Araha.0443s0011, Araha.0443s0013, Araha.0447s0003, Araha.0447s0005, Araha.0447s0009, Araha.0473s0001, Araha.0482s0003, Araha.0490s0001, Araha.0490s0003, Araha.0491s0003, Araha.0491s0004, Araha.0503s0010, Araha.0513s0002, Araha.0518s0004, Araha.0525s0009, Araha.0525s0012, Araha.0529s0002, Araha.0529s0004, Araha.0529s0005, Araha.0529s0006,
Araha.0539s0001, Araha.0539s0004, Araha.0549s0002, Araha.0550s0015, Araha.0550s0022, Araha.0550s0026, Araha.0550s0027, Araha.0550s0033, Araha.0550s0042, Araha.0550s0046, Araha.0550s0047, Araha.0568s0006, Araha.0568s0007, Araha.0568s0014, Araha.0569s0001, Araha.0569s0002, Araha.0572s0002, Araha.0579s0001, Araha.0579s0004, Araha.0602s0001, Araha.0602s0002, Araha.0602s0015, Araha.0617s0002, Araha.0620s0008, Araha.0620s0013,
Araha.0625s0004, Araha.0625s0005, Araha.0625s0006, Araha.0626s0001, Araha.0626s0006, Araha.0626s0012, Araha.0632s0019, Araha.0632s0020, Araha.0642s0001, Araha.0642s0003, Araha.0643s0001, Araha.0650s0005, Araha.0650s0011, Araha.0650s0013, Araha.0650s0015, Araha.0656s0001, Araha.0656s0005, Araha.0656s0015, Araha.0661s0001, Araha.0661s0005, Araha.0661s0010, Araha.0661s0011, Araha.0661s0015, Araha.0687s0002, Araha.0687s0008,
Araha.0687s0009, Araha.0689s0003, Araha.0722s0001, Araha.0728s0002, Araha.0732s0001, Araha.0740s0002, Araha.0740s0004, Araha.0746s0002, Araha.0746s0005, Araha.0746s0008, Araha.0754s0003, Araha.0764s0005, Araha.0764s0006, Araha.0764s0007, Araha.0764s0009, Araha.0764s0010, Araha.0765s0009, Araha.0767s0004, Araha.0769s0003, Araha.0769s0005, Araha.0773s0002, Araha.0773s0004, Araha.0773s0006, Araha.0783s0002, Araha.0783s0004,
Araha.0783s0005, Araha.0783s0006, Araha.0783s0009, Araha.0785s0001, Araha.0792s0004, Araha.0795s0002, Araha.0838s0008, Araha.0838s0009, Araha.0838s0014, Araha.0846s0001, Araha.0850s0007, Araha.0858s0003, Araha.0859s0001, Araha.0863s0003, Araha.0863s0010, Araha.0877s0003, Araha.0887s0003, Araha.0890s0005, Araha.0892s0003, Araha.0896s0002, Araha.0898s0002, Araha.0898s0008, Araha.0944s0002, Araha.0971s0014, Araha.0971s0015,
Araha.0971s0017, Araha.10004s0001, Araha.10007s0008, Araha.10007s0012, Araha.10017s0005, Araha.10017s0010, Araha.10017s0012, Araha.10017s0014, Araha.10037s0001, Araha.1006s0001, Araha.10072s0008, Araha.10079s0010, Araha.10086s0003, Araha.10122s0001, Araha.10135s0003, Araha.10135s0004, Araha.10136s0005, Araha.10136s0008, Araha.10139s0002, Araha.10139s0003, Araha.10139s0011, Araha.10168s0002, Araha.10186s0003, Araha.10186s0005, Araha.10186s0006,
Araha.10201s0002, Araha.10203s0001, Araha.10203s0002, Araha.10203s0006, Araha.10203s0007, Araha.10214s0002, Araha.10219s0002, Araha.10220s0006, Araha.10230s0011, Araha.10230s0012, Araha.10232s0001, Araha.10249s0002, Araha.10262s0003, Araha.10263s0002, Araha.10277s0003, Araha.10283s0005, Araha.10294s0002, Araha.10294s0003, Araha.10294s0007, Araha.10294s0009, Araha.10294s0010, Araha.10294s0014, Araha.10294s0015, Araha.10294s0029, Araha.10304s0008,
Araha.10305s0001, Araha.10305s0002, Araha.10308s0004, Araha.10310s0004, Araha.10310s0005, Araha.10310s0006, Araha.10310s0009, Araha.10347s0002, Araha.10347s0003, Araha.10348s0003, Araha.10369s0001, Araha.1036s0002, Araha.10371s0006, Araha.10371s0012, Araha.10374s0002, Araha.10381s0001, Araha.10390s0004, Araha.10390s0005, Araha.10415s0003, Araha.10415s0014, Araha.10463s0003, Araha.10482s0001, Araha.10499s0002, Araha.10499s0004, Araha.1049s0008,
Araha.10508s0001, Araha.10508s0002, Araha.10525s0001, Araha.10564s0002, Araha.10564s0003, Araha.10564s0005, Araha.1057s0007, Araha.1057s0008, Araha.10586s0002, Araha.10586s0005, Araha.10590s0005, Araha.10616s0002, Araha.10616s0003, Araha.10616s0007, Araha.1061s0007, Araha.1062s0004, Araha.1062s0009, Araha.10643s0003, Araha.10643s0010, Araha.10656s0009, Araha.10656s0010, Araha.10656s0015, Araha.10683s0004, Araha.10683s0005, Araha.10736s0001,
Araha.10736s0007, Araha.1075s0001, Araha.10772s0011, Araha.10780s0001, Araha.10780s0003, Araha.10780s0004, Araha.10789s0009, Araha.10795s0001, Araha.10817s0004, Araha.10825s0005, Araha.10825s0007, Araha.10835s0001, Araha.10844s0002, Araha.10848s0001, Araha.1084s0001, Araha.1084s0003, Araha.1084s0024, Araha.1084s0026, Araha.1084s0050, Araha.1085s0004, Araha.10862s0004, Araha.10868s0002, Araha.10872s0002, Araha.10896s0002, Araha.10896s0003,
Araha.1089s0001, Araha.1089s0010, Araha.1089s0011, Araha.1089s0014, Araha.1089s0017, Araha.1089s0018, Araha.10914s0001, Araha.10914s0006, Araha.10914s0024, Araha.10959s0005, Araha.10968s0001, Araha.10973s0004, Araha.10973s0008, Araha.10973s0014, Araha.10976s0018, Araha.11010s0001, Araha.1101s0005, Araha.1101s0008, Araha.11024s0003, Araha.11024s0004, Araha.11038s0001, Araha.11040s0002, Araha.11050s0002, Araha.11050s0005, Araha.11061s0001,
Araha.11084s0001, Araha.11084s0003, Araha.11097s0002, Araha.11097s0006, Araha.11100s0002, Araha.11104s0005, Araha.11107s0002, Araha.11116s0002, Araha.11116s0003, Araha.11116s0004, Araha.11126s0014, Araha.11126s0018, Araha.11209s0006, Araha.11209s0007, Araha.1122s0010, Araha.1122s0014, Araha.11237s0005, Araha.11242s0006, Araha.11242s0009, Araha.11287s0003, Araha.1128s0002, Araha.11325s0003, Araha.11325s0005, Araha.11348s0001, Araha.11355s0009,
Araha.11355s0010, Araha.11355s0011, Araha.11357s0005, Araha.11357s0008, Araha.1135s0006, Araha.1135s0010, Araha.11372s0002, Araha.11372s0004, Araha.11372s0005, Araha.11379s0002, Araha.1138s0002, Araha.1138s0005, Araha.1138s0008, Araha.1138s0013, Araha.1138s0014, Araha.1138s0016, Araha.1138s0031, Araha.1138s0032, Araha.1138s0033, Araha.11396s0002, Araha.11408s0001, Araha.11429s0003, Araha.11430s0003, Araha.11433s0002, Araha.11434s0002,
Araha.11451s0003, Araha.11451s0008, Araha.11452s0004, Araha.11462s0001, Araha.11462s0002, Araha.1146s0003, Araha.1146s0009, Araha.11471s0001, Araha.11492s0014, Araha.11492s0015, Araha.11546s0001, Araha.11551s0005, Araha.11551s0008, Araha.11551s0011, Araha.11551s0020, Araha.11551s0021, Araha.11551s0022, Araha.11551s0024, Araha.11551s0027, Araha.1155s0002, Araha.11571s0002, Araha.11582s0001, Araha.1159s0010, Araha.11601s0002, Araha.11625s0001,
Araha.11630s0004, Araha.11630s0005, Araha.11630s0008, Araha.11630s0010, Araha.11630s0011, Araha.11630s0012, Araha.11630s0015, Araha.11630s0022, Araha.11640s0001, Araha.1164s0004, Araha.1164s0005, Araha.1164s0007, Araha.1164s0010, Araha.1164s0011, Araha.11660s0007, Araha.11660s0008, Araha.11715s0001, Araha.11735s0002, Araha.11737s0007, Araha.11737s0015, Araha.11737s0016, Araha.11745s0005, Araha.11753s0004, Araha.11756s0011, Araha.11756s0028,
Araha.11756s0066, Araha.11756s0070, Araha.11756s0071, Araha.11756s0129, Araha.11756s0137, Araha.11756s0152, Araha.11756s0176, Araha.11756s0194, Araha.11756s0195, Araha.11756s0197, Araha.11756s0200, Araha.11756s0231, Araha.11756s0232, Araha.11756s0237, Araha.11756s0243, Araha.11756s0244, Araha.11756s0245, Araha.11756s0247, Araha.11756s0274, Araha.11756s0281, Araha.11756s0287, Araha.11756s0288, Araha.11756s0316, Araha.11756s0335, Araha.11756s0362,
Araha.11756s0363, Araha.11756s0367, Araha.11756s0368, Araha.11756s0369, Araha.11756s0403, Araha.11756s0405, Araha.11756s0406, Araha.11756s0416, Araha.11756s0442, Araha.11756s0443, Araha.11825s0001, Araha.11825s0005, Araha.11828s0005, Araha.11840s0003, Araha.11868s0001, Araha.11901s0002, Araha.1192s0011, Araha.1192s0012, Araha.11952s0004, Araha.1196s0005, Araha.1196s0006, Araha.1197s0002, Araha.1197s0008, Araha.12015s0001, Araha.12028s0003,
Araha.12033s0002, Araha.12033s0006, Araha.12053s0004, Araha.12053s0014, Araha.12053s0017, Araha.12053s0018, Araha.12066s0002, Araha.12072s0002, Araha.12073s0009, Araha.12075s0001, Araha.12076s0007, Araha.12090s0004, Araha.12090s0005, Araha.12096s0001, Araha.1212s0009, Araha.12133s0005, Araha.12146s0010, Araha.12162s0006, Araha.12163s0001, Araha.12168s0009, Araha.12168s0010, Araha.12200s0002, Araha.12204s0001, Araha.12210s0003, Araha.12210s0015,
Araha.12210s0017, Araha.12210s0020, Araha.12215s0001, Araha.12227s0002, Araha.12227s0004, Araha.12231s0005, Araha.12255s0009, Araha.12255s0010, Araha.12263s0005, Araha.12285s0001, Araha.12285s0002, Araha.12289s0003, Araha.12364s0004, Araha.12369s0002, Araha.12376s0003, Araha.12381s0006, Araha.12389s0001, Araha.12397s0006, Araha.12397s0008, Araha.12428s0002, Araha.12428s0006, Araha.12428s0014, Araha.12445s0003, Araha.12450s0003, Araha.1246s0002,
Araha.1246s0003, Araha.12478s0002, Araha.1249s0001, Araha.12520s0001, Araha.12520s0005, Araha.12526s0002, Araha.1252s0001, Araha.1252s0008, Araha.1252s0009, Araha.1252s0015, Araha.1252s0018, Araha.12544s0001, Araha.12544s0006, Araha.12571s0001, Araha.12575s0001, Araha.12575s0002, Araha.12575s0006, Araha.12581s0006, Araha.12597s0002, Araha.12604s0001, Araha.12605s0004, Araha.12605s0009, Araha.12619s0001, Araha.12619s0006, Araha.12619s0010,
Araha.12632s0004, Araha.12632s0006, Araha.12632s0007, Araha.12632s0008, Araha.12632s0009, Araha.12632s0012, Araha.12632s0014, Araha.12632s0015, Araha.12632s0016, Araha.12648s0001, Araha.12648s0004, Araha.12648s0005, Araha.1264s0006, Araha.12661s0006, Araha.12666s0009, Araha.12666s0017, Araha.12666s0022, Araha.12673s0001, Araha.12686s0001, Araha.12691s0003, Araha.12720s0003, Araha.1272s0004, Araha.1272s0006, Araha.1272s0013, Araha.12732s0011,
Araha.12732s0017, Araha.12732s0018, Araha.12744s0001, Araha.12776s0003, Araha.12776s0006, Araha.12776s0013, Araha.1277s0002, Araha.1277s0004, Araha.1277s0006, Araha.1277s0007, Araha.12792s0001, Araha.12792s0003, Araha.12793s0004, Araha.12794s0001, Araha.12798s0017, Araha.12817s0003, Araha.12817s0006, Araha.12821s0003, Araha.12821s0004, Araha.12821s0005, Araha.12824s0002, Araha.12824s0003, Araha.12824s0006, Araha.12824s0008, Araha.12827s0001,
Araha.1283s0001, Araha.1283s0002, Araha.12850s0001, Araha.12871s0001, Araha.12896s0004, Araha.12913s0003, Araha.1295s0009, Araha.1295s0010, Araha.1295s0014, Araha.12964s0002, Araha.12964s0005, Araha.12970s0001, Araha.12970s0005, Araha.12977s0005, Araha.12985s0006, Araha.12988s0014, Araha.1298s0011, Araha.1298s0015, Araha.12995s0001, Araha.13019s0004, Araha.13048s0002, Araha.13048s0013, Araha.1304s0009, Araha.1304s0010, Araha.1304s0013,
Araha.1304s0017, Araha.13053s0001, Araha.1306s0001, Araha.1306s0002, Araha.1306s0003, Araha.13094s0001, Araha.13104s0002, Araha.13126s0002, Araha.13135s0004, Araha.13178s0001, Araha.13178s0002, Araha.13178s0007, Araha.13178s0010, Araha.13178s0017, Araha.13184s0003, Araha.13184s0005, Araha.13184s0009, Araha.13184s0012, Araha.13195s0001, Araha.13228s0002, Araha.13232s0001, Araha.13232s0003, Araha.1323s0007, Araha.1323s0014, Araha.1323s0015,
Araha.1325s0010, Araha.13266s0003, Araha.13266s0004, Araha.13267s0002, Araha.13267s0006, Araha.13282s0003, Araha.13291s0004, Araha.13291s0006, Araha.13291s0007, Araha.1329s0003, Araha.1329s0004, Araha.1329s0007, Araha.1329s0014, Araha.13319s0001, Araha.13360s0010, Araha.13393s0001, Araha.13406s0006, Araha.13428s0004, Araha.13428s0007, Araha.13437s0001, Araha.13465s0004, Araha.13466s0001, Araha.13512s0001, Araha.13513s0002, Araha.13513s0003,
Araha.13516s0001, Araha.13516s0006, Araha.13516s0016, Araha.13525s0015, Araha.13526s0002, Araha.13526s0003, Araha.13526s0005, Araha.13527s0001, Araha.13532s0008, Araha.1353s0003, Araha.1353s0004, Araha.13562s0001, Araha.13567s0004, Araha.13581s0001, Araha.13600s0001, Araha.13610s0001, Araha.13610s0003, Araha.13659s0001, Araha.13660s0006, Araha.13660s0007, Araha.13660s0009, Araha.13660s0015, Araha.13672s0006, Araha.13672s0012, Araha.13672s0013,
Araha.13677s0001, Araha.13692s0001, Araha.13692s0002, Araha.13692s0007, Araha.13692s0008, Araha.13692s0010, Araha.13692s0011, Araha.13695s0002, Araha.1373s0005, Araha.1373s0007, Araha.13755s0005, Araha.13762s0001, Araha.13762s0002, Araha.13804s0003, Araha.13825s0004, Araha.13825s0009, Araha.1382s0001, Araha.13847s0001, Araha.13883s0001, Araha.1388s0006, Araha.13920s0003, Araha.13920s0009, Araha.13924s0011, Araha.13924s0012, Araha.13924s0013,
Araha.13949s0002, Araha.13962s0001, Araha.14007s0003, Araha.14007s0007, Araha.14007s0014, Araha.14015s0002, Araha.14017s0001, Araha.14034s0007, Araha.1403s0002, Araha.1403s0003, Araha.1403s0004, Araha.14055s0001, Araha.1407s0007, Araha.1407s0009, Araha.1407s0020, Araha.1407s0033, Araha.1407s0050, Araha.14080s0001, Araha.14084s0003, Araha.14088s0002, Araha.14088s0006, Araha.14107s0001, Araha.1412s0007, Araha.1412s0012, Araha.14186s0002,
Araha.14213s0002, Araha.1421s0011, Araha.14221s0003, Araha.14227s0003, Araha.14227s0004, Araha.14227s0012, Araha.14240s0001, Araha.14240s0002, Araha.14240s0003, Araha.14317s0002, Araha.14319s0003, Araha.14319s0014, Araha.1435s0002, Araha.1435s0004, Araha.14374s0003, Araha.14374s0004, Araha.14376s0005, Araha.14376s0008, Araha.14378s0008, Araha.14387s0007, Araha.14387s0008, Araha.14387s0015, Araha.14402s0002, Araha.14402s0004, Araha.14411s0001,
Araha.14430s0001, Araha.14454s0004, Araha.14454s0005, Araha.14454s0006, Araha.1445s0002, Araha.14463s0001, Araha.14473s0002, Araha.14473s0003, Araha.14473s0005, Araha.14473s0010, Araha.1448s0007, Araha.1448s0009, Araha.14499s0001, Araha.14524s0001, Araha.14524s0002, Araha.14540s0008, Araha.14574s0001, Araha.14574s0004, Araha.14574s0007, Araha.14574s0008, Araha.14656s0003, Araha.14656s0005, Araha.14685s0001, Araha.1474s0004, Araha.1474s0006,
Araha.1474s0012, Araha.14754s0004, Araha.14757s0002, Araha.14758s0011, Araha.14770s0001, Araha.14794s0001, Araha.14813s0001, Araha.14813s0002, Araha.14813s0003, Araha.14813s0011, Araha.14813s0013, Araha.1483s0003, Araha.1483s0004, Araha.1483s0005, Araha.1483s0007, Araha.1483s0008, Araha.14840s0003, Araha.14840s0008, Araha.14846s0001, Araha.1486s0003, Araha.14871s0003, Araha.14899s0003, Araha.14910s0002, Araha.14910s0003, Araha.14932s0001,
Araha.14933s0002, Araha.1496s0001, Araha.15021s0001, Araha.1503s0006, Araha.1503s0012, Araha.1503s0013, Araha.1503s0016, Araha.1504s0001, Araha.15082s0003, Araha.15091s0001, Araha.15091s0002, Araha.15091s0003, Araha.1512s0002, Araha.1512s0003, Araha.1512s0005, Araha.1514s0005, Araha.15162s0003, Araha.15174s0003, Araha.15204s0002, Araha.15276s0002, Araha.15335s0002, Araha.15345s0005, Araha.15352s0002, Araha.15352s0005, Araha.15383s0008,
Araha.15416s0001, Araha.15421s0002, Araha.15429s0004, Araha.15429s0009, Araha.1542s0004, Araha.1542s0005, Araha.15432s0002, Araha.15432s0003, Araha.15441s0001, Araha.15447s0003, Araha.15447s0005, Araha.15447s0007, Araha.15447s0010, Araha.15452s0001, Araha.15452s0005, Araha.1545s0001, Araha.1545s0002, Araha.1545s0005, Araha.15470s0002, Araha.15521s0004, Araha.15521s0012, Araha.15535s0001, Araha.15540s0004, Araha.15560s0002, Araha.15619s0001,
Araha.1561s0003, Araha.15624s0004, Araha.15624s0005, Araha.15624s0006, Araha.15627s0016, Araha.15627s0028, Araha.15627s0029, Araha.15647s0001, Araha.15671s0001, Araha.15684s0004, Araha.15691s0004, Araha.15691s0006, Araha.15691s0007, Araha.15695s0004, Araha.15695s0011, Araha.15705s0009, Araha.15719s0001, Araha.15719s0007, Araha.15739s0001, Araha.1578s0004, Araha.1578s0005, Araha.1578s0008, Araha.1578s0012, Araha.1578s0017, Araha.1578s0021,
Araha.1578s0022, Araha.1578s0031, Araha.15791s0001, Araha.15805s0006, Araha.15805s0008, Araha.15805s0009, Araha.15809s0002, Araha.15811s0003, Araha.15811s0007, Araha.15828s0003, Araha.1584s0006, Araha.1589s0001, Araha.1589s0004, Araha.15925s0001, Araha.15933s0002, Araha.15990s0005, Araha.16035s0003, Araha.16035s0004, Araha.16035s0005, Araha.16035s0006, Araha.16057s0004, Araha.16076s0001, Araha.1610s0005, Araha.1610s0006, Araha.1610s0007,
Araha.1610s0025, Araha.16110s0010, Araha.16118s0004, Araha.16118s0005, Araha.1612s0006, Araha.1612s0016, Araha.1612s0017, Araha.1612s0025, Araha.1612s0028, Araha.16136s0003, Araha.16136s0004, Araha.16153s0001, Araha.16153s0002, Araha.16153s0003, Araha.16153s0004, Araha.1615s0006, Araha.1615s0007, Araha.1615s0008, Araha.1615s0014, Araha.1615s0015, Araha.16220s0001, Araha.16220s0004, Araha.16220s0008, Araha.16220s0011, Araha.16220s0012,
Araha.16221s0002, Araha.16225s0003, Araha.1623s0001, Araha.16250s0005, Araha.16265s0005, Araha.1631s0001, Araha.16337s0001, Araha.1644s0005, Araha.16464s0001, Araha.16488s0010, Araha.16488s0014, Araha.16525s0004, Araha.16573s0001, Araha.1657s0003, Araha.1657s0005, Araha.1657s0006, Araha.1657s0007, Araha.1657s0009, Araha.1658s0002, Araha.16647s0004, Araha.16649s0002, Araha.16649s0003, Araha.16688s0007, Araha.1670s0005, Araha.16716s0001,
Araha.16776s0004, Araha.16799s0004, Araha.16804s0013, Araha.16804s0018, Araha.16807s0003, Araha.16821s0001, Araha.16829s0001, Araha.16829s0004, Araha.16849s0001, Araha.16849s0003, Araha.16893s0001, Araha.16901s0005, Araha.16923s0002, Araha.1696s0003, Araha.17000s0001, Araha.17006s0002, Araha.17006s0011, Araha.17019s0001, Araha.1705s0003, Araha.17073s0002, Araha.17080s0002, Araha.17083s0010, Araha.17088s0001, Araha.1713s0001, Araha.1713s0002,
Araha.17146s0002, Araha.17172s0002, Araha.17241s0003, Araha.17267s0001, Araha.17269s0001, Araha.1729s0001, Araha.1729s0005, Araha.1729s0006, Araha.17302s0001, Araha.17306s0003, Araha.17323s0001, Araha.1735s0005, Araha.17390s0002, Araha.17390s0004, Araha.17406s0001, Araha.17406s0003, Araha.17406s0006, Araha.17420s0001, Araha.17420s0002, Araha.17420s0009, Araha.1742s0006, Araha.1742s0009, Araha.17434s0001, Araha.1744s0001, Araha.1744s0002,
Araha.1744s0006, Araha.1744s0008, Araha.1744s0011, Araha.17452s0007, Araha.17454s0002, Araha.17454s0010, Araha.17454s0011, Araha.17461s0002, Araha.17461s0012, Araha.17470s0002, Araha.17470s0003, Araha.17470s0004, Araha.17470s0006, Araha.17470s0007, Araha.17470s0013, Araha.17479s0004, Araha.17508s0003, Araha.17556s0001, Araha.17586s0001, Araha.17613s0005, Araha.17616s0003, Araha.17616s0007, Araha.17616s0008, Araha.17616s0011, Araha.17654s0003,
Araha.17735s0001, Araha.1773s0002, Araha.17789s0001, Araha.17790s0001, Araha.17796s0001, Araha.17796s0002, Araha.17797s0004, Araha.17825s0009, Araha.17827s0001, Araha.1786s0001, Araha.1786s0005, Araha.1786s0014, Araha.17874s0001, Araha.1787s0005, Araha.1790s0001, Araha.1790s0002, Araha.1790s0008, Araha.1790s0010, Araha.17962s0003, Araha.17962s0005, Araha.17962s0006, Araha.17962s0009, Araha.17962s0011, Araha.17962s0012, Araha.17969s0004,
Araha.18004s0009, Araha.18004s0014, Araha.18038s0001, Araha.18064s0002, Araha.1806s0005, Araha.1807s0002, Araha.1807s0010, Araha.18171s0001, Araha.18192s0002, Araha.1819s0001, Araha.1819s0002, Araha.18217s0002, Araha.1826s0002, Araha.18276s0002, Araha.18278s0002, Araha.18278s0004, Araha.18278s0012, Araha.1827s0002, Araha.18284s0002, Araha.18293s0004, Araha.18319s0002, Araha.18327s0003, Araha.18327s0004, Araha.1832s0004, Araha.1832s0005,
Araha.18331s0001, Araha.18332s0001, Araha.1835s0012, Araha.18394s0001, Araha.18394s0002, Araha.18459s0009, Araha.18459s0011, Araha.18459s0013, Araha.18459s0019, Araha.18459s0020, Araha.1845s0002, Araha.18479s0008, Araha.18479s0010, Araha.18479s0012, Araha.18525s0001, Araha.18528s0003, Araha.18528s0004, Araha.1853s0005, Araha.1853s0009, Araha.1853s0011, Araha.1854s0008, Araha.18606s0002, Araha.1861s0003, Araha.18637s0004, Araha.18658s0007,
Araha.18670s0003, Araha.18696s0002, Araha.18696s0004, Araha.18704s0004, Araha.1871s0001, Araha.1871s0004, Araha.1871s0008, Araha.18750s0004, Araha.18750s0007, Araha.18756s0002, Araha.18756s0011, Araha.18756s0012, Araha.18769s0002, Araha.1876s0001, Araha.1876s0007, Araha.18806s0001, Araha.18825s0002, Araha.18842s0001, Araha.18846s0005, Araha.18863s0003, Araha.18865s0004, Araha.18871s0005, Araha.18871s0007, Araha.18894s0011, Araha.18907s0001,
Araha.18937s0002, Araha.18939s0002, Araha.18939s0003, Araha.18939s0005, Araha.1893s0001, Araha.1895s0001, Araha.19012s0001, Araha.19067s0001, Araha.19067s0004, Araha.19103s0001, Araha.19114s0003, Araha.19152s0002, Araha.19157s0004, Araha.19157s0005, Araha.19157s0006, Araha.19157s0008, Araha.19157s0011, Araha.19157s0013, Araha.19157s0014, Araha.19188s0001, Araha.1918s0013, Araha.19195s0002, Araha.19195s0003, Araha.19199s0001, Araha.1920s0001,
Araha.19218s0003, Araha.19245s0002, Araha.19277s0004, Araha.19285s0002, Araha.19321s0007, Araha.19346s0001, Araha.19349s0001, Araha.19350s0011, Araha.19354s0001, Araha.19415s0003, Araha.19449s0017, Araha.19457s0003, Araha.1946s0002, Araha.1946s0007, Araha.1947s0003, Araha.1947s0004, Araha.1947s0008, Araha.1947s0009, Araha.1949s0001, Araha.1949s0007, Araha.1949s0008, Araha.19505s0002, Araha.19506s0002, Araha.19508s0002, Araha.19508s0004,
Araha.19538s0001, Araha.19559s0002, Araha.1956s0002, Araha.1956s0003, Araha.19575s0001, Araha.19583s0002, Araha.19609s0002, Araha.1964s0001, Araha.1964s0006, Araha.1964s0009, Araha.1964s0010, Araha.1971s0002, Araha.1975s0002, Araha.1975s0006, Araha.1976s0005, Araha.19790s0004, Araha.19845s0003, Araha.19845s0004, Araha.19845s0011, Araha.19845s0015, Araha.1984s0001, Araha.1985s0001, Araha.1985s0002, Araha.19888s0002, Araha.19890s0001,
Araha.19926s0003, Araha.19926s0007, Araha.19926s0008, Araha.19953s0002, Araha.19953s0005, Araha.19953s0007, Araha.1995s0001, Araha.19964s0002, Araha.19984s0006, Araha.20140s0001, Araha.2017s0004, Araha.20296s0003, Araha.2031s0003, Araha.2031s0007, Araha.20324s0001, Araha.20329s0002, Araha.20392s0010, Araha.20436s0001, Araha.20436s0003, Araha.20436s0004, Araha.20442s0001, Araha.2044s0003, Araha.20468s0009, Araha.2048s0002, Araha.20492s0002,
Araha.2050s0001, Araha.2050s0002, Araha.2050s0007, Araha.2050s0011, Araha.20532s0002, Araha.20560s0005, Araha.20560s0011, Araha.20565s0006, Araha.2056s0009, Araha.20597s0003, Araha.20633s0001, Araha.20637s0001, Araha.20697s0002, Araha.20697s0004, Araha.20713s0005, Araha.20765s0001, Araha.20765s0006, Araha.2076s0001, Araha.20800s0004, Araha.20800s0006, Araha.20800s0008, Araha.20819s0001, Araha.20846s0007, Araha.20846s0009, Araha.2084s0009,
Araha.2084s0011, Araha.20861s0001, Araha.20861s0002, Araha.20882s0002, Araha.20895s0001, Araha.20895s0002, Araha.20921s0001, Araha.20986s0004, Araha.2099s0003, Araha.2099s0005, Araha.21010s0010, Araha.21010s0011, Araha.21010s0013, Araha.21010s0016, Araha.21054s0001, Araha.21083s0001, Araha.21147s0009, Araha.2114s0003, Araha.2114s0005, Araha.21176s0008, Araha.2117s0003, Araha.2117s0005, Araha.21185s0005, Araha.21191s0003, Araha.2119s0007,
Araha.2119s0008, Araha.2119s0009, Araha.2120s0008, Araha.2124s0004, Araha.21255s0001, Araha.2125s0004, Araha.21275s0003, Araha.21283s0004, Araha.21283s0006, Araha.21295s0002, Araha.21305s0008, Araha.2130s0005, Araha.2131s0002, Araha.2133s0005, Araha.2133s0009, Araha.2133s0016, Araha.21360s0003, Araha.21372s0003, Araha.21372s0010, Araha.2138s0002, Araha.2138s0004, Araha.21478s0003, Araha.21478s0010, Araha.21478s0011, Araha.21506s0001,
Araha.21506s0002, Araha.21506s0005, Araha.21506s0006, Araha.21523s0001, Araha.2152s0014, Araha.2152s0020, Araha.2152s0032, Araha.2152s0035, Araha.21552s0002, Araha.21552s0003, Araha.21581s0002, Araha.21593s0001, Araha.21615s0001, Araha.21615s0003, Araha.21615s0004, Araha.21617s0002, Araha.2163s0005, Araha.2166s0001, Araha.21679s0008, Araha.21679s0009, Araha.21679s0010, Araha.21708s0001, Araha.2177s0013, Araha.2177s0015, Araha.2177s0018,
Araha.21828s0003, Araha.21846s0001, Araha.21866s0003, Araha.21880s0001, Araha.21887s0002, Araha.21908s0003, Araha.2190s0003, Araha.2190s0004, Araha.2190s0006, Araha.2192s0002, Araha.21964s0001, Araha.21986s0001, Araha.21995s0003, Araha.22043s0002, Araha.2206s0001, Araha.22085s0003, Araha.22085s0005, Araha.22087s0001, Araha.22087s0002, Araha.22099s0002, Araha.2210s0005, Araha.2210s0008, Araha.2211s0001, Araha.2211s0002, Araha.2214s0007,
Araha.2214s0011, Araha.2214s0016, Araha.2214s0023, Araha.2214s0024, Araha.2214s0025, Araha.22206s0002, Araha.22206s0004, Araha.22227s0001, Araha.22229s0005, Araha.22234s0001, Araha.2224s0003, Araha.22283s0001, Araha.22284s0001, Araha.22287s0002, Araha.22287s0004, Araha.22304s0002, Araha.22315s0004, Araha.22316s0002, Araha.2232s0007, Araha.22347s0001, Araha.2234s0001, Araha.2234s0004, Araha.2234s0006, Araha.22416s0001, Araha.22441s0004,
Araha.22441s0005, Araha.22466s0002, Araha.2249s0004, Araha.22514s0001, Araha.22514s0004, Araha.22514s0006, Araha.22585s0002, Araha.2258s0001, Araha.2258s0014, Araha.2258s0015, Araha.2258s0021, Araha.2258s0022, Araha.2263s0002, Araha.22650s0004, Araha.22650s0005, Araha.22650s0006, Araha.22650s0008, Araha.22650s0011, Araha.22650s0013, Araha.22681s0003, Araha.2271s0002, Araha.22758s0003, Araha.22779s0003, Araha.22789s0001, Araha.2280s0005,
Araha.2280s0006, Araha.2287s0004, Araha.2287s0005, Araha.2287s0006, Araha.2292s0005, Araha.22931s0003, Araha.22931s0004, Araha.2296s0023, Araha.22999s0007, Araha.2301s0007, Araha.23046s0001, Araha.23046s0008, Araha.2306s0006, Araha.23092s0001, Araha.2310s0002, Araha.2310s0003, Araha.2310s0004, Araha.2310s0008, Araha.2310s0009, Araha.2310s0012, Araha.2310s0013, Araha.23127s0001, Araha.23250s0002, Araha.23328s0004, Araha.23330s0009,
Araha.23334s0001, Araha.23334s0006, Araha.23334s0008, Araha.23363s0008, Araha.23368s0014, Araha.23368s0016, Araha.23368s0018, Araha.23368s0021, Araha.23390s0001, Araha.23420s0002, Araha.23420s0003, Araha.23423s0003, Araha.23435s0001, Araha.23435s0004, Araha.23435s0008, Araha.23444s0002, Araha.23444s0005, Araha.23444s0006, Araha.23444s0007, Araha.23444s0008, Araha.23533s0001, Araha.23567s0007, Araha.2360s0002, Araha.2360s0003, Araha.2361s0001,
Araha.23701s0007, Araha.23747s0002, Araha.23752s0005, Araha.23762s0001, Araha.23785s0001, Araha.23785s0002, Araha.23785s0004, Araha.23810s0004, Araha.23810s0007, Araha.2389s0010, Araha.2389s0015, Araha.2389s0018, Araha.2389s0019, Araha.2389s0023, Araha.2389s0024, Araha.23900s0002, Araha.23957s0001, Araha.23974s0001, Araha.23987s0001, Araha.24002s0001, Araha.24034s0001, Araha.24043s0001, Araha.24071s0004, Araha.24095s0001, Araha.24095s0002,
Araha.24127s0009, Araha.24127s0018, Araha.24158s0005, Araha.24158s0010, Araha.24158s0011, Araha.2415s0008, Araha.24172s0002, Araha.24212s0001, Araha.24212s0002, Araha.24237s0005, Araha.24237s0006, Araha.24237s0007, Araha.24247s0002, Araha.2426s0002, Araha.24280s0002, Araha.24307s0002, Araha.2431s0001, Araha.24337s0001, Araha.24337s0009, Araha.24369s0003, Araha.24378s0004, Araha.24414s0002, Araha.2449s0001, Araha.2449s0004, Araha.2449s0009,
Araha.2449s0010, Araha.2449s0014, Araha.2449s0017, Araha.24506s0003, Araha.24506s0004, Araha.2452s0006, Araha.24544s0001, Araha.2459s0002, Araha.24635s0002, Araha.24650s0006, Araha.24650s0007, Araha.2466s0001, Araha.24677s0004, Araha.24677s0006, Araha.24682s0003, Araha.24710s0005, Araha.24719s0002, Araha.2471s0007, Araha.2471s0011, Araha.2474s0002, Araha.2474s0015, Araha.2474s0016, Araha.24789s0002, Araha.24789s0006, Araha.24789s0008,
Araha.24814s0002, Araha.2482s0003, Araha.24841s0002, Araha.24841s0004, Araha.24857s0003, Araha.24857s0004, Araha.24861s0002, Araha.24867s0003, Araha.24867s0019, Araha.2490s0007, Araha.2490s0024, Araha.2490s0025, Araha.2490s0028, Araha.24910s0001, Araha.24929s0001, Araha.24955s0002, Araha.2497s0001, Araha.2499s0001, Araha.2499s0006, Araha.2504s0011, Araha.2504s0016, Araha.2505s0002, Araha.2506s0007, Araha.2506s0014, Araha.25074s0001,
Araha.25074s0002, Araha.25081s0003, Araha.25099s0002, Araha.25099s0004, Araha.25099s0005, Araha.25099s0007, Araha.25099s0010, Araha.25106s0001, Araha.25117s0001, Araha.25137s0002, Araha.25145s0004, Araha.25182s0008, Araha.25197s0003, Araha.25214s0001, Araha.25219s0004, Araha.25219s0007, Araha.2525s0003, Araha.25299s0001, Araha.25299s0002, Araha.25299s0005, Araha.25304s0001, Araha.25370s0001, Araha.25394s0001, Araha.25436s0003, Araha.2546s0001,
Araha.25491s0001, Araha.25491s0004, Araha.25491s0007, Araha.2549s0002, Araha.2549s0005, Araha.2549s0006, Araha.2549s0014, Araha.25537s0001, Araha.2553s0003, Araha.2556s0001, Araha.25586s0003, Araha.2561s0008, Araha.2561s0012, Araha.2561s0016, Araha.2561s0017, Araha.25692s0002, Araha.25729s0002, Araha.2578s0001, Araha.25808s0002, Araha.2583s0001, Araha.2584s0008, Araha.2584s0013, Araha.25874s0005, Araha.25874s0006, Araha.2588s0001,
Araha.25896s0001, Araha.2597s0002, Araha.2597s0005, Araha.2597s0014, Araha.2597s0016, Araha.25996s0001, Araha.26152s0003, Araha.2616s0002, Araha.26185s0003, Araha.26186s0004, Araha.26207s0002, Araha.26207s0003, Araha.26208s0001, Araha.26225s0001, Araha.26259s0005, Araha.26260s0002, Araha.26329s0002, Araha.2633s0002, Araha.26347s0001, Araha.26365s0003, Araha.26365s0006, Araha.26365s0007, Araha.2637s0002, Araha.2637s0010, Araha.2637s0011
